Organism: Bipolaris victoriae FI3. Proteins placed by automatic annotation (unreviewed entries).

Sub-pathway: malonyl-CoA from acetyl-CoA
Step 1 of 1: biotin carboxylase (EC 6.3.4.14); acetyl-CoA carboxylase (EC 6.4.1.2). Genes: COCVIDRAFT_99439 (W7EJM1)
  N(6)-biotinyl-L-lysyl-[protein] + hydrogencarbonate + ATP = N(6)-carboxybiotinyl-L-lysyl-[protein] + ADP + phosphate + H(+) [RHEA:13501]
  hydrogencarbonate + acetyl-CoA + ATP = malonyl-CoA + ADP + phosphate + H(+) [RHEA:11308]

Pathway: malonyl-CoA biosynthesis (lipid metabolism) in Bipolaris victoriae FI3.
